Organism: Ceyx cyanopectus. Proteins placed by automatic annotation (unreviewed entries).

Sub-pathway: alpha-D-mannose 1-phosphate from D-fructose 6-phosphate
Step 1 of 2: mannose-6-phosphate isomerase (EC 5.3.1.8). Genes: Mpi (CEYCYA_R03084, A0A7L4NT64)
  D-mannose 6-phosphate = D-fructose 6-phosphate [RHEA:12356]
Step 2 of 2: phosphomannomutase (EC 5.4.2.8). Genes: Pmm2 (CEYCYA_R06038, A0A7L4N437)
  alpha-D-mannose 1-phosphate = D-mannose 6-phosphate [RHEA:11140]

Not placed at a step:
Other members. Genes: Gmppba (CEYCYA_R06891, A0A7L4NP23)

Pathway: GDP-alpha-D-mannose biosynthesis (nucleotide-sugar biosynthesis) in Ceyx cyanopectus.
